# Acarbose and validamycin biosynthesis - Tsukamurella pulmonis
KEGG pathway tpul00525
Organism: Tsukamurella pulmonis (Prokaryotes > Bacteria > Actinomycetota > Tsukamurella)
Projected from a reference pathway through KEGG orthologs, so not all of it need apply to this organism.
Class: Metabolism > Biosynthesis of other secondary metabolites

Reactions
  D-Glucose 1-phosphate => dTDP-glucose. dTTP + D-Glucose 1-phosphate <=> Diphosphate + dTDP-glucose (R02328, EC 2.7.7.24). Catalysed by glucose-1-phosphate thymidylyltransferase: rmlA (TPB0596_41220).
  dTDP-glucose => dTDP-4-oxo-6-deoxy-D-glucose. dTDP-glucose <=> dTDP-4-oxo-6-deoxy-D-glucose + H2O (R06513, EC 4.2.1.46). Catalysed by dTDP-glucose 4,6-dehydratase: TPB0596_41230.

Compounds on the reference map, across all species
D-Glucose 1-phosphate; dTDP-glucose; dTDP-4-amino-4,6-dideoxy-D-glucose; Acarbose; dTDP-4-oxo-6-deoxy-D-glucose; Validamycin A; 2-epi-5-epi-Valiolone; 2-epi-5-epi-Valiolone 7-phosphate; 5-epi-Valiolone 7-phosphate; 5-epi-Valiolone; 2-Keto-5-epi-valiolone; Valienone; Valienone 7-phosphate; Salbostatin; Cetoniacytone A; Validoxylamine A; alpha-D-Sedoheptulopyranose 7-phosphate; Acarbose 7IV-phosphate; 5-epi-Valiolol 7-phosphate; 1-epi-Valienol 7-phosphate; 1,7-Diphospho-1-epi-valienol; NDP-1-epi-valienol 7-phosphate; dTDP-acarviose-7-phosphate; 1-epi-Valienol 1-phosphate; NDP-1-epi-valienol; Salbostatin 6'-phosphate; Validamine 7-phosphate; Validone 7-phosphate; Validoxylamine A 7'-phosphate; 2-Amino-5-epi-valiolone; 2-Aminovalienone; Cetoniacytone B; Validamycin B; Valienol 1-phosphate; GDP-valienol; Valienol 7-phosphate

Related pathways
  Pentose phosphate pathway; Amino sugar and nucleotide sugar metabolism
